# Secondary metabolism > terpenoids > carotenoid biosynthesis > apocarotenoids

Organism: Chenopodium quinoa
Source: MapMan bin assignment (PLAZA 5.0)

Secondary metabolism > terpenoids > carotenoid biosynthesis > apocarotenoids > class-CCD1 carotenoid cleavage dioxygenase (4):
- AUR62023071
- LOC110728317 (carotenoid 9,10(9',10')-cleavage dioxygenase 1-like)
- AUR62025811
- AUR62009389

Secondary metabolism > terpenoids > carotenoid biosynthesis > apocarotenoids > class-CCD4 carotenoid cleavage dioxygenase (1):
LOC110730096

Identifier: 9.1.6.3
Parent bin: Secondary metabolism > terpenoids > carotenoid biosynthesis
Child terms with annotated genes: Secondary metabolism > terpenoids > carotenoid biosynthesis > apocarotenoids > class-CCD1 carotenoid cleavage dioxygenase (4); Secondary metabolism > terpenoids > carotenoid biosynthesis > apocarotenoids > class-CCD4 carotenoid cleavage dioxygenase (1)
